Organism: Lactobacillus kalixensis DSM 16043. Proteins placed by automatic annotation (unreviewed entries).

Sub-pathway: UDP-N-acetyl-alpha-D-glucosamine from N-acetyl-alpha-D-glucosamine 1-phosphate
Step 1 of 1: UDP-N-acetylglucosamine diphosphorylase (EC 2.7.7.23); glucosamine-1-phosphate N-acetyltransferase (EC 2.3.1.157). Genes: glmU (FC46_GL001930, A0A0R1UI07)
  N-acetyl-alpha-D-glucosamine 1-phosphate + UTP + H(+) = UDP-N-acetyl-alpha-D-glucosamine + diphosphate [RHEA:13509]
  alpha-D-glucosamine 1-phosphate + acetyl-CoA = N-acetyl-alpha-D-glucosamine 1-phosphate + CoA + H(+) [RHEA:13725]

Pathway: UDP-N-acetyl-alpha-D-glucosamine biosynthesis (nucleotide-sugar biosynthesis) in Lactobacillus kalixensis DSM 16043.
